Terpenoid backbone biosynthesis in Arabidopsis lyrata subsp. lyrata
Subsystem of Path2Models BMID000000141464, a genome-scale metabolic model of Arabidopsis lyrata subsp. lyrata. It holds 32 reactions and 49 genes.
The model assigns no subsystems; reactions are grouped by the KEGG pathway of their KEGG reaction, so a group may be only a fragment of its pathway. Arrows are two-way because the pipeline did not curate directions.

reaction | equation | compartment | EC | gene rule | PMID
MNXR2982_i: acetyl-CoA:acetoacetyl-CoA C-acetyltransferase (thioester-hydrolysing, carboxymethyl-forming) | H(+) + CoA + (3S)-3-hydroxy-3-methylglutaryl-CoA(5-) <-> acetoacetyl-CoA(4-) + H2O + acetyl-CoA(4-) | intracellular | 2.3.3.10, 4.1.3.5 | LOC9308696 | -
MNXR341_i: Acetyl-CoA:acetyl-CoA C-acetyltransferase | CoA + acetoacetyl-CoA(4-) <-> 2 acetyl-CoA(4-) | intracellular | 2.3.1.16, 2.3.1.9 | LOC9299401 or LOC9299957 | -
MNXR1819_i: 1-Deoxy-D-xylulose-5-phosphate pyruvate-lyase (carboxylating) | H(+) + pyruvate + D-glyceraldehyde 3-phosphate <-> CO(2) + 1-deoxy-D-xylulose 5-phosphate(2-) | intracellular | 2.2.1.7 | LOC9319377 or LOC9304269 or LOC9309577 | -
MNXR55296_i: ATP:(R)-5-diphosphomevalonate carboxy-lyase (adding ATP; isopentenyl-diphosphate-forming) | H(+) + CO(2) + ADP + Isopentenyl diphosphate + phosphate <-> ATP + (R)-Mevalonate-5-diphosphate | intracellular | 4.1.1.33 | LOC9315829 or LOC9312318 | -
MNXR55839_i: ATP:(R)-5-phosphomevalonate phosphotransferase | (R)-Mevalonate-5-diphosphate + ADP <-> H(+) + ATP + (R)-5-phosphonatomevalonate(3-) | intracellular | 2.7.4.2 | LOC9327018 | -
MNXR3507_i: ATP:(R)-mevalonate 5-phosphotransferase | H(+) + (R)-5-phosphonatomevalonate(3-) + ADP <-> ATP + (R)-mevalonate | intracellular | 2.7.1.36 | LOC9308340 | -
MNXR2981_i: (R)-Mevalonate:NADP+ oxidoreductase (CoA acylating) | 2 H(+) + (3S)-3-hydroxy-3-methylglutaryl-CoA(5-) + 2 NADPH <-> CoA + (R)-mevalonate + 2 NADP(+) | intracellular | 1.1.1.34 | LOC9325151 or LOC9320120 | -
MNXR14942_i: (R)-Mevalonate:NAD+ oxidoreductase (CoA-acetylating) | 2 H(+) + 2 NADH(2-) + (3S)-3-hydroxy-3-methylglutaryl-CoA(5-) <-> CoA + (R)-mevalonate + 2 NAD(+) | intracellular | 1.1.1.88 | LOC9325151 or LOC9320120 | -
MNXR55241_i: R08210 | Dimethylallyl diphosphate + H2O + NAD(+) <-> H(+) + NADH(2-) + 1-hydroxy-2-methyl-2-(E)-butenyl 4-diphosphate | intracellular | 1.17.1.2 | LOC9305225 | -
MNXR57061_i: (E)-4-hydroxy-3-methylbut-2-en-1-yl-diphosphate:oxidized ferredoxin oxidoreductase (hydrating) | H(+) + 2-C-methyl-D-erythritol 2,4-cyclic diphosphate(2-) + 2 reduced ferredoxin <-> 2 oxidized ferredoxin + H2O + 1-hydroxy-2-methyl-2-(E)-butenyl 4-diphosphate | intracellular | 1.17.7.1 | LOC9300770 | -
MNXR57608_i: dimethyallyl diphosphate:NADP+ oxidoreductase | Dimethylallyl diphosphate + H2O + NADP(+) <-> H(+) + NADPH + 1-hydroxy-2-methyl-2-(E)-butenyl 4-diphosphate | intracellular | 1.17.1.2 | LOC9305225 | -
MNXR57060_i: isopentenyl-diphosphate:NAD(P)+ oxidoreductase | H2O + NADP(+) + Isopentenyl diphosphate <-> H(+) + NADPH + 1-hydroxy-2-methyl-2-(E)-butenyl 4-diphosphate | intracellular | 1.17.1.2 | LOC9305225 | -
MNXR55660_i: isopentenyl-diphosphate:NAD+ oxidoreductase | H2O + NAD(+) + Isopentenyl diphosphate <-> H(+) + NADH(2-) + 1-hydroxy-2-methyl-2-(E)-butenyl 4-diphosphate | intracellular | 1.17.1.2 | LOC9305225 | -
MNXR1818_i: 1-Deoxy-D-xylulose-5-phosphate isomeroreductase | H(+) + NADPH + 1-deoxy-D-xylulose 5-phosphate(2-) <-> 2-C-methyl-D-erythritol 4-phosphate(2-) + NADP(+) | intracellular | 1.1.1.267 | LOC9300894 | -
MNXR3483_i: CTP: 2-C-Methyl-D-erythritol 4-phosphate cytidylyltransferase | H(+) + diphosphate(3-) + 4-CDP-2-C-methyl-D-erythritol(2-) <-> H(+) + 2-C-methyl-D-erythritol 4-phosphate(2-) + CTP(3-) | intracellular | 2.7.7.60 | LOC9311200 | -
MNXR61244_i: CTP:2-trans,6-trans-farnesol O-phosphotransferase | H(+) + H(+) + CDP + 2-trans,-6-trans-farnesyl monophosphate <-> (2E,6E)-farnesol + CTP(3-) | intracellular | 2.7.1.- | ARALYDRAFT_332145 | -
MNXR7098_i: 2-trans,6-trans-farnesol:NADP+ 1-oxidoreductase | H(+) + (2E,6E)-farnesal + NADPH <-> (2E,6E)-farnesol + NADP(+) | intracellular | 1.1.1.216 | LOC9305289 | -
MNXR56321_i: geranylgeranyl reductase | H(+) + Geranylgeranyl diphosphate + 3 NADPH <-> 3 NADP(+) + Phytyl diphosphate | intracellular | 1.3.1.83 | LOC9325042 | -
MNXR1102_i: ATP:4-(Cytidine 5'-diphospho)-2-C-methyl-D-erythritol 2-phosphotransferase | H(+) + 4-CDP-2-C-methyl-D-erythritol 2-phosphate + ADP <-> 4-CDP-2-C-methyl-D-erythritol(2-) + ATP | intracellular | 2.7.1.148 | LOC9315087 | -
MNXR3474_i: 2-Phospho-4-(cytidine 5'-diphospho)-2-C-methyl-D-erythritol CMP-lyase (cyclizing) | 4-CDP-2-C-methyl-D-erythritol 2-phosphate <-> 2-C-methyl-D-erythritol 2,4-cyclic diphosphate(2-) + CMP | intracellular | 4.6.1.12 | LOC9322439 | -
MNXR55657_i: Isopentenyl-diphosphate delta3-delta2-isomerase | Dimethylallyl diphosphate <-> Isopentenyl diphosphate | intracellular | 5.3.3.2 | LOC9320405 or LOC9307787 | -
MNXR55238_i: GPPSYN-RXN | Dimethylallyl diphosphate + Isopentenyl diphosphate <-> Geranyl diphosphate + diphosphate(3-) | intracellular | 2.5.1.1, 2.5.1.10, 2.5.1.29 | LOC9321115 or LOC9320214 or LOC9305092 or LOC9306191 or LOC9327578 or LOC9319299 or LOC9316595 or LOC9315575 or LOC9302872 or LOC9299444 | -
MNXR55607_i: Geranyl-diphosphate:isopentenyl-diphosphate geranyltrans-transferase | Geranyl diphosphate + Isopentenyl diphosphate <-> diphosphate(3-) + Farnesyl diphosphate | intracellular | 2.5.1.1, 2.5.1.10, 2.5.1.29 | LOC9321115 or LOC9320214 or LOC9305092 or LOC9306191 or LOC9327578 or LOC9319299 or LOC9316595 or LOC9302872 or LOC9299444 | -
MNXR55435_i: trans,trans-Farnesyl-diphosphate:isopentenyl-diphosphate farnesyltranstransferase | Farnesyl diphosphate + Isopentenyl diphosphate <-> diphosphate(3-) + Geranylgeranyl diphosphate | intracellular | 2.5.1.29 | LOC9321115 or LOC9320214 or LOC9305092 or LOC9327578 or LOC9319299 or LOC9316595 or LOC9302872 | -
MNXR57408_i: geranylgeranyl-diphosphate:isopentenyl-diphosphate transtransferase (adding 5 isopentenyl units) | H(+) + Geranylgeranyl diphosphate + 5 Isopentenyl diphosphate <-> 5 diphosphate(3-) + Solanesyl diphosphate | intracellular | 2.5.1.85 | LOC9304798 or LOC9323808 | -
MNXR57407_i: geranyl-diphosphate:isopentenyl-diphosphate transtransferase (adding 7 isopentenyl units) | H(+) + Geranyl diphosphate + 7 Isopentenyl diphosphate <-> 7 diphosphate(3-) + Solanesyl diphosphate | intracellular | 2.5.1.84 | LOC9304798 or LOC9323808 | -
MNXR59880_i: (2E,6E)-farnesyl-diphosphate:isopentenyl-diphosphate cistransferase (adding 10-55 isopentenyl units) | Farnesyl diphosphate + Isopentenyl diphosphate <-> diphosphate(3-) + Dehydrodolichol diphosphate | intracellular | 2.5.1.87 | LOC9322188 or LOC9316565 or LOC9302365 or LOC9300665 or ARALYDRAFT_496196 or LOC9325958 or LOC9302366 | -
MNXR61242_i: farnesyl-diphosphate:protein-cysteine farnesyltransferase | Farnesyl diphosphate + Protein-cysteine <-> diphosphate(3-) + S-Farnesyl protein | intracellular | 2.5.1.58 | LOC9314337 | -
MNXR61243_i: CAAX protease | H2O + S-Farnesyl protein <-> a peptide + Protein C-terminal S-farnesyl-L-cysteine | intracellular | 3.4.22.-, 3.4.24.84 | LOC9317504 or LOC9311057 | -
MNXR36048_i: S-Adenosyl-L-methionine:protein-C-terminal-S-farnesyl-L-cysteine O-methyltransferase | S-adenosyl-L-homocysteine + Protein C-terminal S-farnesyl-L-cysteine methyl ester <-> S-adenosyl-L-methionine + Protein C-terminal S-farnesyl-L-cysteine | intracellular | 2.1.1.100 | LOC9307390 or LOC9308120 | -
MNXR36681_i: prenylcycteine methylesterase | H2O + Protein C-terminal S-farnesyl-L-cysteine methyl ester <-> methanol + Protein C-terminal S-farnesyl-L-cysteine | intracellular | 3.1.1.- | LOC9309814 | -
MNXR9266_i: S-(2E,6E)-farnesyl-L-cysteine oxidase | H2O + dioxygen + S-(2E,6E)-farnesyl-L-cysteine <-> (2E,6E)-farnesal + hydrogen peroxide + L-cysteine zwitterion | intracellular | 1.8.3.5, 1.8.3.6 | LOC9302655 | -